Pathway: Galactose metabolism - Psychroflexus sp. ALD_RP9
KEGG pathway psyd00052
Organism: Psychroflexus sp. ALD_RP9 (Prokaryotes > Bacteria > Bacteroidota > Psychroflexus)
Genes are placed on KEGG's reference pathway by orthology. The organism may not use every step.
Only part of this genome's gene assignments is listed here.
Class: Metabolism > Carbohydrate metabolism

Reactions
- UDP-alpha-D-galactose <=> UDP-glucose. UDP-glucose <=> UDP-alpha-D-galactose (R00291, EC 5.1.3.2). Catalysed by UDP-glucose 4-epimerase: galE (IMZ30_00500).
- D-Tagatose 6-phosphate <=> D-Tagatose 1,6-bisphosphate. D-Tagatose 6-phosphate + ATP <=> D-Tagatose 1,6-bisphosphate + ADP (R03236, EC 2.7.1.11). Catalysed by 6-phosphofructokinase 1: pfkA (IMZ30_00770).
- D-Tagatose 6-phosphate <=> D-Tagatose 1,6-bisphosphate. CTP + D-Tagatose 6-phosphate <=> CDP + D-Tagatose 1,6-bisphosphate (R03237, EC 2.7.1.11). Catalysed by 6-phosphofructokinase 1: pfkA.
- D-Tagatose 6-phosphate <=> D-Tagatose 1,6-bisphosphate. UTP + D-Tagatose 6-phosphate <=> UDP + D-Tagatose 1,6-bisphosphate (R03238, EC 2.7.1.11). Catalysed by 6-phosphofructokinase 1: pfkA.
- D-Tagatose 6-phosphate <=> D-Tagatose 1,6-bisphosphate. ITP + D-Tagatose 6-phosphate <=> IDP + D-Tagatose 1,6-bisphosphate (R03239, EC 2.7.1.11). Catalysed by 6-phosphofructokinase 1: pfkA.
